MapMan bin: DNA damage response > nucleotide excision repair (NER)
Species: Anthoceros agrestis
Database: MapMan bin assignment (PLAZA 5.0)
Identifier: 14.6
Parent bin: DNA damage response
Child terms with annotated genes: DNA damage response > nucleotide excision repair (NER) > global genome nucleotide excision repair (GG-NER) (4); DNA damage response > nucleotide excision repair (NER) > transcription-coupled nucleotide excision repair (TC-NER) (4); DNA damage response > nucleotide excision repair (NER) > multi-functional TFIIh complex (9); DNA damage response > nucleotide excision repair (NER) > XPF-ERCC1 DNA repair endonuclease complex (2); DNA damage response > nucleotide excision repair (NER) > DNA repair endonuclease (XPG) (1)

DNA damage response > nucleotide excision repair (NER) > global genome nucleotide excision repair (GG-NER) (4):
AagrBONN_evm.TU.Sc2ySwM_340.97, AagrBONN_evm.TU.Sc2ySwM_228.4774, AagrBONN_evm.TU.Sc2ySwM_344.796, AagrBONN_evm.TU.Sc2ySwM_117.1413

DNA damage response > nucleotide excision repair (NER) > transcription-coupled nucleotide excision repair (TC-NER) (4):
AagrBONN_evm.TU.Sc2ySwM_117.1591, AagrBONN_evm.TU.Sc2ySwM_228.2971, AagrBONN_evm.TU.Sc2ySwM_340.1370, AagrBONN_evm.TU.Sc2ySwM_368.299

DNA damage response > nucleotide excision repair (NER) > multi-functional TFIIh complex (9):
- AagrBONN_evm.TU.Sc2ySwM_228.1705
- AagrBONN_evm.TU.Sc2ySwM_117.3105
- AagrBONN_evm.TU.Sc2ySwM_117.270
- AagrBONN_evm.TU.Sc2ySwM_362.2353
- AagrBONN_evm.TU.Sc2ySwM_344.4431
- AagrBONN_evm.TU.Sc2ySwM_368.2338
- AagrBONN_evm.TU.Sc2ySwM_344.774
- AagrBONN_evm.TU.Sc2ySwM_344.3285
- AagrBONN_evm.TU.Sc2ySwM_228.154

DNA damage response > nucleotide excision repair (NER) > XPF-ERCC1 DNA repair endonuclease complex (2):
- AagrBONN_evm.TU.Sc2ySwM_369.531
- AagrBONN_evm.TU.Sc2ySwM_344.3532

DNA damage response > nucleotide excision repair (NER) > DNA repair endonuclease (XPG) (1):
AagrBONN_evm.TU.Sc2ySwM_228.1548
